Organism: Marchantia polymorpha. Proteins placed by automatic annotation (unreviewed entries).

Member: molybdopterin synthase sulfurtransferase (EC 2.8.1.11); molybdopterin-synthase adenylyltransferase (EC 2.7.7.80). Genes: MOCS3 (MARPO_0013s0163, A0A2R6XIM6)
  [molybdopterin-synthase sulfur-carrier protein]-C-terminal Gly-Gly-AMP + S-sulfanyl-L-cysteinyl-[cysteine desulfurase] + AH2 = [molybdopterin-synthase sulfur-carrier protein]-C-terminal-Gly-aminoethanethioate + L-cysteinyl-[cysteine desulfurase] + A + AMP + 2 H(+) [RHEA:48612]
  [molybdopterin-synthase sulfur-carrier protein]-C-terminal Gly-Gly + ATP + H(+) = [molybdopterin-synthase sulfur-carrier protein]-C-terminal Gly-Gly-AMP + diphosphate [RHEA:43616]
Member: tRNA carboxymethyluridine synthase (EC 2.3.1.311). Genes: MARPO_0095s0008 (A0A2R6WFW7)
  uridine(34) in tRNA + acetyl-CoA + S-adenosyl-L-methionine + H2O = 5-(carboxymethyl)uridine(34) in tRNA + 5'-deoxyadenosine + L-methionine + CoA + 2 H(+) [RHEA:61020]
Other members. Genes: MARPO_0165s0023 (A0A2R6W3G7), MARPO_0156s0014 (A0A2R6W4D4), NCS6 (MARPO_0148s0040, A0A2R6W5G7), MARPO_0015s0194 (A0A2R6XH36), MARPO_0006s0234 (A0A2R6XQ38), MARPO_0004s0131 (A0A2R6XRX1), MARPO_0003s0199 (A0A2R6XT83)

Pathway: 5-methoxycarbonylmethyl-2-thiouridine-tRNA biosynthesis (trna modification) in Marchantia polymorpha.
